DTDP-L-rhamnose biosynthesis in Streptomyces azureus

Class: Carbohydrate biosynthesis. Proteins placed by automatic annotation (unreviewed entries).

Member: dTDP-4-dehydrorhamnose 3,5-epimerase (EC 5.1.3.13). Genes: SAZU_0124 (A0A0K8PC07)
  dTDP-4-dehydro-6-deoxy-alpha-D-glucose = dTDP-4-dehydro-beta-L-rhamnose [RHEA:16969]
Other members. Genes: SAZU_0121 (A0A0K8PBY0)
